Cysteine and methionine metabolism - Pseudomonas rhizophila
KEGG pathway prhz00270
Organism: Pseudomonas rhizophila (Prokaryotes > Bacteria > other Gammaproteobacteria > Pseudomonas)
Derived from the reference map by orthology, which does not show that the pathway is active here.
Class: Metabolism > Amino acid metabolism

Cysteine and methionine are sulfur-containing amino acids. Cysteine is synthesized from serine through different pathways in different organism groups. In bacteria and plants, cysteine is converted from serine (via acetylserine) by transfer of hydrogen sulfide. In animals, methionine-derived homocysteine is used as sulfur source and its condensation product with serine (cystathionine) is converted to cysteine. Cysteine is metabolized to pyruvate in multiple routes. Methionine is an essential amino acid, which animals cannot synthesize. In bacteria and plants, methionine is synthesized from aspartate. S-Adenosylmethionine (SAM), synthesized from methionine and ATP, is a methyl group donor in many important transfer reactions including DNA methylation for regulation of gene expression. SAM may also be used to regenerate methionine in the methionine salvage pathway.

## Methionine salvage pathway (module M00034, complete in this genome)
1. L-Methionine => S-Adenosyl-L-methionine. Orthophosphate + Diphosphate + S-Adenosyl-L-methionine <=> ATP + L-Methionine + H2O (R00177, EC 2.5.1.6). Catalysed by S-adenosylmethionine synthetase: CRX69_24505.
2. S-Adenosyl-L-methionine => S-Adenosylmethioninamine. S-Adenosyl-L-methionine + H+ <=> S-Adenosylmethioninamine + CO2 (R00178, EC 4.1.1.50). Catalysed by S-adenosylmethionine decarboxylase: speD (CRX69_23750).
3. S-Adenosylmethioninamine => 5'-Methylthioadenosine. S-Adenosylmethioninamine + Putrescine <=> 5'-Methylthioadenosine + Spermidine (R01920, EC 2.5.1.16). Catalysed by spermidine synthase: CRX69_12805.
4. 5'-Methylthioadenosine => 5-Methylthio-D-ribose. Reaction R01401. No gene is listed for this step.
5. 5-Methylthio-D-ribose => S-Methyl-5-thio-D-ribose 1-phosphate. Reaction R04143. No gene is listed for this step.
* Alternative to steps 4-5: 5'-Methylthioadenosine => S-Methyl-5-thio-D-ribose 1-phosphate. 5'-Methylthioadenosine + Orthophosphate <=> Adenine + S-Methyl-5-thio-D-ribose 1-phosphate (R01402, EC 2.4.2.28). Catalysed by purine-nucleoside/S-methyl-5'-thioadenosine phosphorylase / adenosine deaminase: CRX69_22990.
6. S-Methyl-5-thio-D-ribose 1-phosphate <=> S-Methyl-5-thio-D-ribulose 1-phosphate (R04420, EC 5.3.1.23). Catalysed by methylthioribose-1-phosphate isomerase: mtnA (CRX69_12955).
7. S-Methyl-5-thio-D-ribulose 1-phosphate => 2,3-Diketo-5-methylthiopentyl-1-phosphate. S-Methyl-5-thio-D-ribulose 1-phosphate <=> 2,3-Diketo-5-methylthiopentyl-1-phosphate + H2O (R07392, EC 4.2.1.109). Catalysed by methylthioribulose-1-phosphate dehydratase: CRX69_06750.
8. 2,3-Diketo-5-methylthiopentyl-1-phosphate => 2-Hydroxy-3-keto-5-methylthiopentenyl-1-phosphate. Reaction R07393. No gene is listed for this step.
9. 2-Hydroxy-3-keto-5-methylthiopentenyl-1-phosphate => 1,2-Dihydroxy-5-(methylthio)pent-1-en-3-one. Reaction R07394. No gene is listed for this step.
* Alternative to steps 8-9: 2,3-Diketo-5-methylthiopentyl-1-phosphate => 1,2-Dihydroxy-5-(methylthio)pent-1-en-3-one. 2,3-Diketo-5-methylthiopentyl-1-phosphate + H2O <=> 1,2-Dihydroxy-5-(methylthio)pent-1-en-3-one + Orthophosphate (R07395, EC 3.1.3.77). Catalysed by enolase-phosphatase E1: mtnC (CRX69_06760).
10. 1,2-Dihydroxy-5-(methylthio)pent-1-en-3-one => 4-Methylthio-2-oxobutanoic acid. 1,2-Dihydroxy-5-(methylthio)pent-1-en-3-one + Oxygen <=> 4-Methylthio-2-oxobutanoic acid + Formate (R07364, EC 1.13.11.54). Catalysed by 1,2-dihydroxy-3-keto-5-methylthiopentene dioxygenase: CRX69_06755.
11. 4-Methylthio-2-oxobutanoic acid => L-Methionine. 4-Methylthio-2-oxobutanoic acid + L-Glutamate <=> L-Methionine + 2-Oxoglutarate (R07396, EC 2.6.1.57). Catalysed by aromatic-amino-acid transaminase: CRX69_14320.

## Cysteine biosynthesis, serine => cysteine (module M00021, complete in this genome)
1. L-Serine <=> O-Acetyl-L-serine. L-Serine + Acetyl-CoA <=> O-Acetyl-L-serine + CoA (R00586, EC 2.3.1.30). Catalysed by serine O-acetyltransferase: cysE (CRX69_03170).
2. O-Acetyl-L-serine + Hydrogen sulfide => L-Cysteine. O-Acetyl-L-serine + Hydrogen sulfide <=> L-Cysteine + Acetate (R00897, EC 2.5.1.47). Catalysed by cysteine synthase: CRX69_04390, cysK (CRX69_12105).

## Methionine biosynthesis, aspartate => homoserine => methionine (module M00017, partly present)
1. L-Aspartate => 4-Phospho-L-aspartate. ATP + L-Aspartate <=> ADP + 4-Phospho-L-aspartate (R00480, EC 2.7.2.4). Catalysed by aspartate kinase: CRX69_05930.
2. 4-Phospho-L-aspartate => L-Aspartate 4-semialdehyde. L-Aspartate 4-semialdehyde + Orthophosphate + NADP+ <=> 4-Phospho-L-aspartate + NADPH + H+ (R02291, EC 1.2.1.11). Catalysed by aspartate-semialdehyde dehydrogenase: asd (CRX69_14410).
3. L-Aspartate 4-semialdehyde <=> L-Homoserine. L-Homoserine + NAD+ <=> L-Aspartate 4-semialdehyde + NADH + H+ (R01773, EC 1.1.1.3). Catalysed by homoserine dehydrogenase: CRX69_03415, CRX69_07760. Alternatively: L-Homoserine + NADP+ <=> L-Aspartate 4-semialdehyde + NADPH + H+ (R01775, EC 1.1.1.3). Catalysed by homoserine dehydrogenase: CRX69_03415, CRX69_07760.
4. L-Homoserine <=> O-Succinyl-L-homoserine. Succinyl-CoA + L-Homoserine <=> CoA + O-Succinyl-L-homoserine (R01777, EC 2.3.1.46). Catalysed by homoserine O-acetyltransferase/O-succinyltransferase: CRX69_01095.
5. O-Succinyl-L-homoserine => L-Cystathionine. Reaction R03260. No gene is listed for this step.
6. From the product of step 3: L-Homoserine => O-Phospho-L-homoserine. Reaction R01771. No gene is listed for this step.
7. O-Phospho-L-homoserine => L-Cystathionine. Reaction R13363. No gene is listed for this step.
8. L-Cystathionine => L-Homocysteine. L-Cystathionine + H2O <=> L-Homocysteine + Ammonia + Pyruvate (R01286, EC 4.4.1.13). Catalysed by cysteine-S-conjugate beta-lyase: CRX69_17515.
9. L-Homocysteine => L-Methionine. 5-Methyltetrahydrofolate + L-Homocysteine <=> Tetrahydrofolate + L-Methionine (R00946, EC 2.1.1.13). Catalysed by 5-methyltetrahydrofolate--homocysteine methyltransferase: CRX69_19250. Alternatively: 5-Methyltetrahydropteroyltri-L-glutamate + L-Homocysteine <=> Tetrahydropteroyltri-L-glutamate + L-Methionine (R04405, EC 2.1.1.14). Catalysed by 5-methyltetrahydropteroyltriglutamate--homocysteine methyltransferase: CRX69_09590.

## Methionine degradation (module M00035, partly present)
1. L-Methionine => S-Adenosyl-L-methionine. Reaction R00177 (CRX69_24505), as in step 1 of module M00034.
2. S-Adenosyl-L-methionine => S-Adenosyl-L-homocysteine. S-Adenosyl-L-methionine + DNA cytosine <=> S-Adenosyl-L-homocysteine + 5-Methylcytosine in DNA (R04858, EC 2.1.1.37). Catalysed by DNA (cytosine-5)-methyltransferase 1: CRX69_07425, CRX69_18595.
3. S-Adenosyl-L-homocysteine => L-Homocysteine. S-Adenosyl-L-homocysteine + H2O <=> Adenosine + L-Homocysteine (R00192, EC 3.13.2.1). Catalysed by adenosylhomocysteinase: CRX69_24560.
4. L-Serine + L-Homocysteine => L-Cystathionine. Reaction R01290. No gene is listed for this step.

## Further reactions
* 5'-Methylthioadenosine => 5'-S-Methyl-5'-thioinosine. 5'-Methylthioadenosine + H2O <=> 5'-S-Methyl-5'-thioinosine + Ammonia (R09660, EC 3.5.4.31). Catalysed by 5-methylthioadenosine/S-adenosylhomocysteine deaminase: CRX69_12950.
* 5'-S-Methyl-5'-thioinosine => S-Methyl-5-thio-D-ribose 1-phosphate. 5'-S-Methyl-5'-thioinosine + Orthophosphate <=> Hypoxanthine + S-Methyl-5-thio-D-ribose 1-phosphate (R09668, EC 2.4.2.44). Catalysed by 5'-methylthioinosine phosphorylase: mtnP (CRX69_22130).
* 1,2-Dihydroxy-5-(methylthio)pent-1-en-3-one => 3-(Methylthio)propanoate. 1,2-Dihydroxy-5-(methylthio)pent-1-en-3-one + Oxygen <=> 3-(Methylthio)propanoate + Formate + CO (R07363, EC 1.13.11.53). Catalysed by 1,2-dihydroxy-3-keto-5-methylthiopentene dioxygenase: CRX69_06755.
* S-Inosyl-L-homocysteine => S-Adenosyl-L-homocysteine. S-Adenosyl-L-homocysteine + H2O <=> S-Inosyl-L-homocysteine + Ammonia (R00193, EC 3.5.4.28). Catalysed by 5-methylthioadenosine/S-adenosylhomocysteine deaminase: CRX69_12950.
* L-Homoserine => O-Acetyl-L-homoserine. Acetyl-CoA + L-Homoserine <=> CoA + O-Acetyl-L-homoserine (R01776, EC 2.3.1.31). Catalysed by homoserine O-acetyltransferase/O-succinyltransferase: CRX69_01095.
* 2-Oxobutanoate <=> (S)-2-Aminobutanoate. (S)-2-Aminobutanoate + 2-Oxoglutarate <=> 2-Oxobutanoate + L-Glutamate (R10991, EC 2.6.1.42). Catalysed by branched-chain amino acid aminotransferase: CRX69_20205.
* (S)-2-Aminobutanoate => gamma-L-Glutamyl-L-2-aminobutyrate. ATP + L-Glutamate + (S)-2-Aminobutanoate <=> ADP + Orthophosphate + gamma-L-Glutamyl-L-2-aminobutyrate (R10993, EC 6.3.2.2). Catalysed by glutamate---cysteine ligase: CRX69_25290.
* gamma-L-Glutamyl-L-2-aminobutyrate => Ophthalmate. ATP + gamma-L-Glutamyl-L-2-aminobutyrate + Glycine <=> ADP + Orthophosphate + Ophthalmate (R10994, EC 6.3.2.3). Catalysed by glutathione synthase: CRX69_01160.
* O-Succinyl-L-homoserine => L-Homocysteine. O-Succinyl-L-homoserine + Hydrogen sulfide <=> L-Homocysteine + Succinate (R01288, EC 2.5.1.-). Catalysed by O-succinylhomoserine sulfhydrylase: CRX69_14460.
* L-Cysteine <=> Pyruvate. L-Cysteine + H2O <=> Hydrogen sulfide + Pyruvate + Ammonia (R00782, EC 4.4.1.13). Catalysed by cysteine-S-conjugate beta-lyase: CRX69_17515.
* 3-Sulfino-L-alanine => 3-Sulfinylpyruvate. 3-Sulfino-L-alanine + 2-Oxoglutarate <=> 3-Sulfinylpyruvate + L-Glutamate (R02619, EC 2.6.1.1). Catalysed by aspartate aminotransferase: CRX69_12410.
* Mercaptopyruvate => Pyruvate. Mercaptopyruvate + Thioredoxin <=> Hydrogen sulfide + Pyruvate + Thioredoxin disulfide (R03105, EC 2.8.1.2). Catalysed by thiosulfate/3-mercaptopyruvate sulfurtransferase: CRX69_00995, CRX69_02105.
* L-Cysteine <=> Mercaptopyruvate. L-Cysteine + 2-Oxoglutarate <=> Mercaptopyruvate + Glutamate (R00896, EC 2.6.1.1). Catalysed by aspartate aminotransferase: CRX69_12410.
* L-Cysteate <=> 3-Sulfopyruvate. L-Cysteate + 2-Oxoglutarate <=> 3-Sulfopyruvate + L-Glutamate (R02433, EC 2.6.1.1). Catalysed by aspartate aminotransferase: CRX69_12410.
* D-Cysteine => Pyruvate. D-Cysteine + H2O <=> Hydrogen sulfide + Ammonia + Pyruvate (R01874, EC 4.4.1.15). Catalysed by D-cysteine desulfhydrase: CRX69_25310.
* L-Cystine => Thiocysteine. L-Cystine + H2O <=> Pyruvate + Ammonia + Thiocysteine (R02408, EC 4.4.1.13). Catalysed by cysteine-S-conjugate beta-lyase: CRX69_17515.
* L-Serine => Dehydroalanine. L-Serine <=> Dehydroalanine + H2O (R00590, EC 4.3.1.17). Catalysed by L-serine dehydratase: CRX69_24360, CRX69_10080.
* O-Phospho-L-serine <=> 3-Phosphonooxypyruvate. O-Phospho-L-serine + 2-Oxoglutarate <=> 3-Phosphonooxypyruvate + L-Glutamate (R04173, EC 2.6.1.52). Catalysed by phosphoserine aminotransferase: CRX69_12965.
* 3-Phosphonooxypyruvate <=> 3-Phospho-D-glycerate. 3-Phospho-D-glycerate + NAD+ <=> 3-Phosphonooxypyruvate + NADH + H+ (R01513, EC 1.1.1.95). Catalysed by D-3-phosphoglycerate dehydrogenase / 2-oxoglutarate reductase: CRX69_25380, CRX69_21130.
* O-Phospho-L-serine => L-Cysteine. O-Phospho-L-serine + Hydrogen sulfide <=> L-Cysteine + Orthophosphate (R07274, EC 2.5.1.47). Catalysed by cysteine synthase: CRX69_04390, cysK.
* 1-Aminocyclopropane-1-carboxylate => 2-Oxobutanoate. 1-Aminocyclopropane-1-carboxylate + H2O <=> 2-Oxobutanoate + Ammonia (R00997, EC 3.5.99.7). Catalysed by 1-aminocyclopropane-1-carboxylate deaminase: CRX69_06430, CRX69_14945.
* O-Acetyl-L-serine => S-Sulfo-L-cysteine. O-Acetyl-L-serine + Thiosulfate <=> S-Sulfo-L-cysteine + Acetate (R03132, EC 2.5.1.144). Catalysed by S-sulfo-L-cysteine synthase (O-acetyl-L-serine-dependent): CRX69_06185.
* L-Methionine S-oxide => L-Methionine. L-Methionine + Thioredoxin disulfide + H2O <=> L-Methionine S-oxide + Thioredoxin (R02025, EC 1.8.4.14). Catalysed by L-methionine (R)-S-oxide reductase: CRX69_13385.

## Modules complete in this genome
* Cysteine biosynthesis, serine => cysteine (M00021)
* Methionine salvage pathway (M00034)
